(S)-allantoin degradation in Actinocatenispora sera

Class: Nitrogen metabolism. Proteins placed by automatic annotation (unreviewed entries).

Sub-pathway: (S)-ureidoglycolate from allantoate (aminidohydrolase route)
Step 1 of 1: allantoicase (EC 3.5.3.4). Genes: alc (Asera_56170, A0A810L8H5)
  allantoate + H2O = (S)-ureidoglycolate + urea [RHEA:11016]
